A KEGG organism pathway
Organism: Haliotis cracherodii (black abalone) (Eukaryotes > Animals > other Protostomes > Mollusks)
Projected from a reference pathway through KEGG orthologs, so not all of it need apply to this organism.
Only part of this genome's gene assignments is listed here.

[Reaction sequence 1 (genes listed for only part of it)]
Step 1: Acetyl-CoA <=> Acetoacetyl-CoA. 2 Acetyl-CoA <=> CoA + Acetoacetyl-CoA (R00238, EC 2.3.1.9). Catalysed by acetyl-CoA C-acetyltransferase: 139474803.
Step 2: Acetoacetyl-CoA + Acetyl-CoA => (S)-3-Hydroxy-3-methylglutaryl-CoA. (S)-3-Hydroxy-3-methylglutaryl-CoA + CoA <=> Acetyl-CoA + H2O + Acetoacetyl-CoA (R01978, EC 2.3.3.10). Catalysed by hydroxymethylglutaryl-CoA synthase: 139479808.
Step 3: (S)-3-Hydroxy-3-methylglutaryl-CoA => Acetoacetate + Acetyl-CoA. (S)-3-Hydroxy-3-methylglutaryl-CoA <=> Acetyl-CoA + Acetoacetate (R01360, EC 4.1.3.4). Catalysed by hydroxymethylglutaryl-CoA lyase: 139467638.
Step 4: Acetoacetate <=> (R)-3-Hydroxybutanoate. (R)-3-Hydroxybutanoate + NAD+ <=> Acetoacetate + NADH + H+ (R01361, EC 1.1.1.30). Catalysed by 3-hydroxybutyrate dehydrogenase: 139455806, 139464509, 139467458, 139468715, 139469821, 139469822, 139469823, 139472729.
Step 5: From the product of step 3: Acetoacetate => Acetone. Reaction R01366.

[Reaction sequence 2 (genes listed for only part of it)]
Step 1: L-Glutamate => 4-Aminobutanoate. L-Glutamate <=> 4-Aminobutanoate + CO2 (R00261, EC 4.1.1.15). Catalysed by glutamate decarboxylase: 139463813.
Step 2: 4-Aminobutanoate <=> Succinate semialdehyde. 4-Aminobutanoate + 2-Oxoglutarate <=> Succinate semialdehyde + L-Glutamate (R01648, EC 2.6.1.19). Catalysed by 4-aminobutyrate aminotransferase / (S)-3-amino-2-methylpropionate transaminase: 139469094.
Step 3: Succinate semialdehyde => Succinate. Reaction R00713 or R00714.

[Further reactions]
Acetoacetate <=> Acetoacetyl-CoA. Succinyl-CoA + Acetoacetate <=> Succinate + Acetoacetyl-CoA (R00410, EC 2.8.3.5). Catalysed by 3-oxoacid CoA-transferase: 139478446.
Acetoacetate => Acetoacetyl-CoA. ATP + Acetoacetate + CoA <=> AMP + Diphosphate + Acetoacetyl-CoA (R01357, EC 6.2.1.16). Catalysed by acetoacetyl-CoA synthetase: 139472280.
Butanoyl-CoA => Crotonoyl-CoA. Butanoyl-CoA + FAD <=> FADH2 + Crotonoyl-CoA (R01175, EC 1.3.8.1). Catalysed by butyryl-CoA dehydrogenase: 139455689.
Butanoic acid => Butanoyl-CoA. ATP + Butanoic acid + CoA <=> AMP + Diphosphate + Butanoyl-CoA (R01176, EC 6.2.1.2). Catalysed by medium-chain acyl-CoA synthetase: 139469265.
Crotonoyl-CoA <=> (S)-3-Hydroxybutanoyl-CoA. (S)-3-Hydroxybutanoyl-CoA <=> Crotonoyl-CoA + H2O (R03026, EC 4.2.1.17). Catalysed by enoyl-CoA hydratase: 139469208; enoyl-CoA hydratase / 3-hydroxyacyl-CoA dehydrogenase / 3,2-trans-enoyl-CoA isomerase: 139464422; enoyl-CoA hydratase / long-chain 3-hydroxyacyl-CoA dehydrogenase: 139478771.
(S)-3-Hydroxybutanoyl-CoA <=> Acetoacetyl-CoA. (S)-3-Hydroxybutanoyl-CoA + NAD+ <=> Acetoacetyl-CoA + NADH + H+ (R01975, EC 1.1.1.35). Catalysed by 3-hydroxyacyl-CoA dehydrogenase: 139468639; enoyl-CoA hydratase / 3-hydroxyacyl-CoA dehydrogenase / 3,2-trans-enoyl-CoA isomerase: 139464422.
2-Oxoglutarate => 2-Hydroxyglutarate. 2-Hydroxyglutarate + FAD <=> 2-Oxoglutarate + FADH2 (R03534, EC 1.1.99.2). Catalysed by 2-hydroxyglutarate dehydrogenase: 139442259.

The pathway described above: Butanoate metabolism - Haliotis cracherodii (black abalone)
KEGG pathway hcra00650
Class: Metabolism > Carbohydrate metabolism
